N-glycan degradation in Zopfia rhizophila CBS 207.26

Class: Glycan metabolism. Proteins placed by automatic annotation (unreviewed entries).

Other members. Genes: K469DRAFT_562540 (A0A6A6EGB6), K469DRAFT_714895 (A0A6A6ESL4)
